EMBL GEMs Acidovorax delafieldii CCH4 A2, a genome-scale metabolic model of Acidovorax delafieldii CCH4 A2: subsystems with one or two reactions
The model file names no subsystems; reactions are grouped by the subsystem or pathway that their identifiers have in BiGG, VMH, KEGG or MetaCyc, so a group may be only a fragment of its pathway.

Benzoate degradation
1. 3-oxoadipyl-CoA thiolase (3OXCOAT), EC 2.3.1.174
   CoA + 3-Oxoadipyl-CoA -> Acetyl-CoA + Succinyl-CoA  (cytosol)
   Genes: WP_060977370.1 or WP_060977844.1

Urea cycle and metabolism of amino groups
1. 4-Aminobutyraldehyde:NAD+ oxidoreductase (4ABUTD), EC 1.2.1.3
   4-Aminobutanal + H2O + NADP+ -> 4-Aminobutanoate + 2 H+ + NADPH  (cytosol)
   Genes: WP_099046540.1

Carbohydrate Metabolism
1. Acetolactate decarboxylase (ACLDC), EC 4.1.1.5
   (S)-2-Acetolactate + H+ -> CO2 + R Acetoin  (cytosol)

Nucleotide Metabolism
1. Adenylate kinase (Inorganic triphosphate) (ADK2), EC 2.7.4.3
   AMP + Inorganic triphosphate <-> ADP + Diphosphate  (cytosol)
   Genes: WP_060979881.1
2. CTP synthase  NH3 (CTPS1), EC 6.3.4.2
   ATP + Ammonium + UTP -> ADP + CTP + 2 H+ + Phosphate  (cytosol)
   Genes: WP_060979025.1

Nucleotides
1. Adenylate kinase (d form) (ADKd)
   DAMP + DATP <-> 2 DADP  (cytosol)
   Genes: WP_060979881.1
2. Sulfate adenylyltransferase (SADT), EC 2.7.7.4
   ATP + H+ + Sulfate -> Adenosine 5'-phosphosulfate + Diphosphate  (cytosol)
   Genes: WP_060978663.1 and WP_099046517.1

Coenzymes and prosthetic groups
1. 4 amino 5 hydroxymethyl 2 methylpyrimidine synthetase (AHMMPS_1)
   5-amino-1-(5-phospho-D-ribosyl)imidazole + H2O -> 4-Amino-5-hydroxymethyl-2-methylpyrimidine + Glycolaldehyde + 0.5 O2 + Phosphate  (cytosol)
   Genes: WP_060978594.1

Purine metabolism (De novo)
1. Phosphoribosylaminoimidazole carboxylase  ATP dependent (AIRC1)
   5-amino-1-(5-phospho-D-ribosyl)imidazole + ATP + CO2 + H2O -> 5-amino-1-(5-phospho-D-ribosyl)imidazole-4-carboxylate + ADP + 2 H+ + Phosphate  (cytosol)
   Genes: WP_060980232.1 and WP_060980233.1

TCA cycle
1. Pyruvate dehydrogenase (dihydrolipoamide dehydrogenase) reversible (PDHcr), EC 1.8.1.4
   NAD+ + Dihydrolipoamide -> H+ + NADH + Lipoamide  (cytosol)
   Genes: WP_060978613.1
2. Oxoglutarate dehydrogenase (lipoamide) (AKGDa), EC 1.2.4.2
   2-Oxoglutarate + H+ + Lipoamide <-> CO2 + S Succinyldihydrolipoamide  (cytosol)
   Genes: WP_060978611.1

Stickland Reaction
1. D-alanine transaminase (ALATA_D), EC 2.6.1.21
   2-Oxoglutarate + D-Alanine <-> D-Glutamate + Pyruvate  (cytosol)
   Genes: WP_060977611.1

Glycerolipid metabolism
1. Alcohol dehydrogenase  glycerol  NADP (ALCD19y), EC 1.1.1.72
   D-Glyceraldehyde + H+ + NADPH -> Glycerol + NADP+  (cytosol)
   Genes: WP_060978685.1
2. D-Glyceraldehyde dehydrogenase (GLYALDDr), EC 1.2.1.3
   D-Glyceraldehyde + H2O + NAD+ -> (R)-Glycerate + 2 H+ + NADH  (cytosol)
   Genes: WP_060979659.1 or WP_099046540.1

Alternate Carbon and Nitrogen source, Amines and Polyamines Metabolism
1. Betaine-aldehyde dehydrogenase (BETALDHy), EC 1.2.1.8
   Betaine aldehyde + H2O + NADP+ -> Glycine betaine + 2 H+ + NADPH  (cytosol)
2. CHOLINE-SULFATASE-RXN (CHOLSH), EC 3.1.6.6
   H2O + Choline sulfate -> Choline + H+ + Sulfate  (cytosol)
   Genes: WP_060979725.1

Purine metabolism
1. Deoxyadenosine kinase (DADNK), EC 2.7.1.76
   ATP + Deoxyadenosine -> ADP + DAMP + H+  (cytosol)

Folate biosynthesis
1. Dihydroneopterin aldolase (DHNPA_1)
   Dihydroneopterin -> Glycolaldehyde + 2 Amino 4 hydroxy 6 hydroxymethyl 7 8 dihydropteridine  (cytosol)
2. Dihydropteroate synthase (DHPS)
   4-Aminobenzoate + 2 Amino 4 hydroxy 6 hydroxymethyl 7 8 dihydropteridine -> Dihydropteroate + H2O  (cytosol)
   Genes: WP_060979138.1

UTP/CTP de novo Synthesis
1. DHORD3, EC 1.3.3.1
   (S)-Dihydroorotate + Menaquinone 6 <-> Orotate + Menaquinol 6  (cytosol)
   Genes: WP_060977644.1

Riboflavin metabolism
1. GTP cyclohydrolase II (GTPCII)
   GTP + 3 H2O -> Formate + 2 H+ + Diphosphate + 2 5 Diamino 6 hydroxy 4 5 phosphoribosylamino pyrimidine  (cytosol)
   Genes: WP_060978681.1 or WP_060979370.1
2. Diaminohydroxyphosphoribosylaminopyrimidine deaminase (DHPPDA)
   H+ + H2O + 2 5 Diamino 6 hydroxy 4 5 phosphoribosylamino pyrimidine -> 5-Amino-6-(5'-phosphoribosylamino)uracil + Ammonium  (cytosol)
   Genes: WP_060978922.1

Fatty acid synthesis
1. Fatty acid biosynthesis (n-C20:0) (FASC200ACP)
   3 H+ + Malonyl-[acyl-carrier protein] + 2 NADPH + Octadecanoyl-ACP (n-C18:0ACP) -> Acyl carrier protein + CO2 + H2O + 2 NADP+ + Eicosanoyl-ACP (n-C20:0)  (cytosol)

Methane metabolism
1. Formate dehydrogenase (FDH), EC 1.2.1.2
   Formate + NAD+ -> CO2 + NADH  (cytosol)
   Genes: WP_060978317.1 and WP_060978319.1

Wood Ljungadhl Pathway
1. Formate Dehydrogenase(Ferredoxin dependent) (FDH7)
   CO2 + H+ + Ferredoxin (reduced form 4:2) -> Formate + Ferredoxin (oxidized form 4:2)  (cytosol)
   Genes: WP_060977316.1

Photosynthesis
1. Ferredoxin---NADP+ reductase (FNOR), EC 1.18.1.2
   H+ + NADP+ + 2 Reduced ferredoxin <-> NADPH + 2 Oxidized ferredoxin  (cytosol)

Galactose metabolism
1. Beta-glucuronidase (tryptophanyl) (GLCAASE3)
   H2O + Tryptophanyl-beta-D-glucuronide -> D-Glucuronate + H+ + L-Tryptophan  (cytosol)
   Genes: WP_060978701.1
2. Glucuronosyltransferase (tryptophanyl) (GLCURT)
   L-Tryptophan + UDP-D-glucuronate <-> UDP + Tryptophanyl-beta-D-glucuronide  (cytosol)

Glyoxylate and dicarboxylate metabolism
1. Glyoxylate oxidase (GLXO1)
   Glyoxylate + H2O + NAD+ -> 2 H+ + NADH + Oxalate  (cytosol)
   Genes: WP_060979659.1 or WP_099046540.1

Glyoxylate Metabolism
1. Glycerate kinase (GLYCK), EC 2.7.1.31
   ATP + (R)-Glycerate -> 3-Phospho-D-glycerate + ADP + H+  (cytosol)

Calvin cycle/Pentose phosphate pathway
1. Glyoxalase I; Ni-dependent (GLYOX_1), EC 4.4.1.5
   (R)-S-Lactoylglutathione <-> Reduced glutathione + Methylglyoxal  (cytosol)

Glutathione metabolism
1. Glutathione peridoxase (GTHPi), EC 1.11.1.9
   2 Reduced glutathione + Hydrogen peroxide -> Oxidized glutathione + 2 H2O  (cytosol)
   Genes: WP_060980300.1
2. 5-Oxoproline amidohydrolase (ATP-hydrolysing) (ir) (OPAH), EC 3.5.2.9
   ATP + 2 H2O + 5-Oxoproline -> ADP + L-Glutamate + H+ + Phosphate  (cytosol)
   Genes: WP_060978931.1 or WP_060978932.1

Terpenoid backbone biosynthesis
1. Hydroxymethylglutaryl-CoA lyase (HMGL), EC 4.1.3.4
   Hydroxymethylglutaryl CoA -> Acetoacetate + Acetyl-CoA  (cytosol)
   Genes: WP_081097206.1

Energy Metabolism
1. Ferredoxin NADPH linked hydrogenase (HYDFDN2r)
   2 H2 + NADP+ + Ferredoxin (oxidized form 4:2) <-> 3 H+ + NADPH + Ferredoxin (reduced form 4:2)  (cytosol)

Respiratory chain
1. LDH D1 (LDH_D1)
   D-Lactate + Menaquinone 6 -> Pyruvate + Menaquinol 6  (cytosol)

Starch and sucrose metabolism
1. Alpha glucosidase (MALT), EC 3.2.1.20
   H2O + Maltose -> 2 D-Glucose  (cytosol)
   Genes: WP_060978123.1

Fructose and mannose metabolism
1. Mannose 1 phosphate guanylyltransferase (MAN1PT), EC 2.7.7.13
   GTP + H+ + D-Mannose 1-phosphate -> GDP-D-mannose + Diphosphate  (cytosol)
   Genes: WP_099046533.1
2. D sorbitol dehydrogenase  D fructose producing (SBTD_D2), EC 1.1.1.15
   NAD+ + D-Sorbitol -> D-Fructose + H+ + NADH  (cytosol)

Inositol phosphate metabolism
1. Myo Inositol 1 phosphate synthase (MI1PS), EC 5.5.1.4
   D-Glucose 6-phosphate -> 1D-myo-Inositol 1-phosphate  (cytosol)

1 2 Propanediol Catabolism
1. Methylmalonate-semialdehyde dehydrogenase (propanol) (MMSAD2), EC 1.2.1.87
   CoA + NAD+ + Propanal <-> H+ + NADH + Propanoyl-CoA  (cytosol)
   Genes: WP_060979749.1

Inositol Metabolism
1. Methylmalonate-semialdehyde dehydrogenase (malonic semialdehyde) (MMSAD3), EC 1.2.1.27
   CoA + Malonate semialdehyde + NAD+ -> Acetyl-CoA + CO2 + NADH  (cytosol)
   Genes: WP_060979749.1

NAD Metabolism
1. Nicotinate-mononucleotide adenylyltransferase (NADS2), EC 6.3.5.1
   ATP + Deamino-NAD+ + L-Glutamine + H2O -> AMP + L-Glutamate + H+ + NAD+ + Diphosphate  (cytosol)
   Genes: WP_060977623.1
2. Nicotinamide ribonucleotide phosphohydrolase (NMNHYD), EC 3.1.3.5
   H2O + NMN -> Phosphate + N Ribosylnicotinamide C11H15N2O5  (cytosol)

Other
1. Ammomnium proton dissociation (NH3c)
   H+ + Ammonia <-> Ammonium  (cytosol)
   Genes: none (spontaneous)

Biomass and maintenance functions
1. Nucleoside-triphosphatase (ATP) (NTP1), EC 3.6.4.9
   ATP + H2O -> ADP + H+ + Phosphate  (cytosol)
   Genes: WP_060978917.1 or WP_060979671.1
2. ATP maintenance requirement (ATPM), EC 3.6.1.15, 3.6.1.3, 3.6.1.5
   ATP + H2O -> ADP + H+ + Phosphate  (cytosol)
   Genes: none (spontaneous)

Aromatic Acid Breakdown
1. Phenylacetic acid transport via outer membrane porin (PACt1)
   Phenylacetic acid [extracellular space] <-> Phenylacetic acid [periplasm]
   Genes: WP_099046538.1

Respiration
1. Polyphosphate kinase (PPK2r)
   ATP + Diphosphate -> ADP + Inorganic triphosphate  (cytosol)
   Genes: WP_060979557.1 or WP_060979581.1
2. Polyphosphate kinase (PPKr)
   ATP + Phosphate -> ADP + Diphosphate  (cytosol)
   Genes: WP_060979581.1

Pentose and glucuronate interconversions
1. Ribitol transport in via proton symporter (Rbtt2)
   H+ [extracellular space] + Ribitol [extracellular space] -> H+ [cytosol] + Ribitol [cytosol]
2. Ribitol dehydrogenase (RBTDG), EC 1.1.1.56
   NAD+ + Ribitol <-> H+ + NADH + D-Ribulose  (cytosol)

Secondary transporters
1. D sorbitol transport in via proton symport (SBTt2)
   H+ [extracellular space] + D-Sorbitol [extracellular space] -> H+ [cytosol] + D-Sorbitol [cytosol]
   Genes: WP_060979287.1

SUC transport
1. Sucrose transport in via ABC transport (SUCRabc)
   ATP [cytosol] + H2O [cytosol] + Sucrose [extracellular space] -> ADP [cytosol] + H+ [cytosol] + Phosphate [cytosol] + Sucrose [cytosol]

Cofactor and Prosthetic Group Metabolism
1. Hydrogen peroxide reductase (thioredoxin) (THIORDXi), EC 1.11.1.16
   Hydrogen peroxide + Reduced thioredoxin -> 2 H2O + Oxidized thioredoxin  (cytosol)
   Genes: WP_023839553.1 and WP_060979663.1

Thiamine metabolism
1. Thiaminase (TMN), EC 3.5.99.2
   H2O + Thiamin -> 4-Amino-5-hydroxymethyl-2-methylpyrimidine + 4-Methyl-5-(2-hydroxyethyl)-thiazole + H+  (cytosol)

Tryptophan metabolism
1. Tryptophan transaminase (TRPTA), EC 2.6.1.27
   2-Oxoglutarate + L-Tryptophan <-> L-Glutamate + Indolepyruvate  (cytosol)
   Genes: WP_060978355.1